Organism: Dioscorea dumetorum
Source: MapMan bin assignment (PLAZA 5.0)

Genes assigned to this bin (1):
- DDU613G0515

MapMan bin: Protein modification > lipidation > glycophosphatidylinositol (GPI) anchor addition > GPI transamidase complex > component PIG-S
Identifier: 18.3.4.2.2
Parent bin: Protein modification > lipidation > glycophosphatidylinositol (GPI) anchor addition > GPI transamidase complex
